Organism: Polynucleobacter tropicus. Proteins placed by automatic annotation (unreviewed entries).

Sub-pathway: lipid IV(A) from (3R)-3-hydroxytetradecanoyl-[acyl-carrier-protein] and UDP-N-acetyl-alpha-D-glucosamine
Step 1 of 6: acyl-[acyl-carrier-protein]--UDP-N-acetylglucosamine O-acyltransferase (EC 2.3.1.129). Genes: lpxA (DCO17_07505, A0A6M9PXV4)
  a (3R)-hydroxyacyl-[ACP] + UDP-N-acetyl-alpha-D-glucosamine = a UDP-3-O-[(3R)-3-hydroxyacyl]-N-acetyl-alpha-D-glucosamine + holo-[ACP] [RHEA:67812]
Step 2 of 6: UDP-3-O-acyl-N-acetylglucosamine deacetylase (EC 3.5.1.108). Genes: lpxC (DCO17_00905, A0A6M9PM64)
  a UDP-3-O-[(3R)-3-hydroxyacyl]-N-acetyl-alpha-D-glucosamine + H2O = a UDP-3-O-[(3R)-3-hydroxyacyl]-alpha-D-glucosamine + acetate [RHEA:67816]
Step 4 of 6: UDP-2,3-diacylglucosamine diphosphatase (EC 3.6.1.54). Genes: lpxH (DCO17_05755, A0A6M9Q3J3)
  UDP-2-N,3-O-bis[(3R)-3-hydroxytetradecanoyl]-alpha-D-glucosamine + H2O = 2-N,3-O-bis[(3R)-3-hydroxytetradecanoyl]-alpha-D-glucosaminyl 1-phosphate + UMP + 2 H(+) [RHEA:25213]
Step 6 of 6: tetraacyldisaccharide 4'-kinase (EC 2.7.1.130). Genes: lpxK (DCO17_01475, A0A6M9PNS9)
  a lipid A disaccharide + ATP = a lipid IVA + ADP + H(+) [RHEA:67840]

Pathway: lipid IV(A) biosynthesis (glycolipid biosynthesis) in Polynucleobacter tropicus.
